Xam_rpfCGH_CSM_DEGs_workspace (davidoctaviobotero/Xpm_metabolic_model): Folate Metabolism
Organism: Xanthomonas phaseoli pv. manihotis str. CIO151
10 reactions and 8 genes.
The model file names no subsystems; reactions are grouped by the subsystem or pathway that their identifiers have in BiGG, VMH, KEGG or MetaCyc, so a group may be only a fragment of its pathway.

- 3 H2O + 2-Amino-4-hydroxy-6-(erythro-1,2,3-trihydroxypropyl)dihydropteridine triphosphate => 2 H+ + 3 Phosphate + Dihydroneopterin in the cytosol. Alkaline phosphatase  Dihydroneopterin (EC 3.1.3.1), encoded by 1185660.4.peg.1832.
- H+ + NADPH + Folate <=> NADP+ + 7,8-Dihydrofolate in the cytosol. Folate reductase (EC 1.5.1.3), encoded by 1185660.4.peg.722 or 1185660.4.peg.892.
- 10-Formyltetrahydrofolate + H2O => H+ + 5,6,7,8-Tetrahydrofolate + Formate in the cytosol. Formyltetrahydrofolate deformylase (EC 3.5.1.10), encoded by 1185660.4.peg.325.
- ATP C10H12N5O13P3 + L-Glutamate + 5,6,7,8-Tetrahydrofolate => H+ + ADP C10H12N5O10P2 + Phosphate + Tetrahydrofolyl Glu 2 C24H27N8O9 in the cytosol. Folylpolyglutamate synthetase TM (EC 6.3.2.17), encoded by 1185660.4.peg.1057 and 1185660.4.peg.1057.
- 5,6,7,8-Tetrahydrofolate + N-Formimidoyl-L-glutamate <=> L-Glutamate + 5-Formiminotetrahydrofolate in the cytosol. GLUFORT, encoded by 1185660.4.peg.3594.
- L-Glutamate + 5-Formyltetrahydrofolate => H+ + 5,6,7,8-Tetrahydrofolate + N-Formyl-L-glutamate in the cytosol. 5-Formyltetrahydrofolate (EC 2.1.2.5), encoded by 1185660.4.peg.3594.
- NADH + CO2 + Ammonium + 5,10-Methylenetetrahydrofolate <=> NAD+ + Glycine + 5,6,7,8-Tetrahydrofolate in the cytosol. Glycine Cleavage System (EC 1.4.4.2, 1.8.1.4, 2.1.2.10), encoded by 1185660.4.peg.3174.
- H+ + 10-Formyltetrahydrofolate <=> H2O + 5,10-Methenyltetrahydrofolate in the cytosol. Methenyltetrahydrofolate cyclohydrolase (EC 1.5.1.15, 3.5.4.9), encoded by 1185660.4.peg.2394 and 1185660.4.peg.2394.
- H2O + 5,10-Methenyltetrahydrofolate => H+ + 5-Formyltetrahydrofolate in the cytosol. Aminomethyltransferase (EC 2.1.2.10), encoded by 1185660.4.peg.3174.
- NADP+ + 5,10-Methylenetetrahydrofolate <=> NADPH + 5,10-Methenyltetrahydrofolate in the cytosol. Methylenetetrahydrofolate dehydrogenase (NADP) (EC 1.5.1.5), encoded by 1185660.4.peg.2394 and 1185660.4.peg.2394.